PABPC1
Organism: Homo sapiens
Evidence: text mining, prediction, high-throughput screens or automatic expansion of pathway diagrams; not curated as such by hand
Identifier: P11940
Protein name: Polyadenylate-binding protein 1

Text-mined or predicted regulation:
1. EGFR (Epidermal growth factor receptor) acts on PABPC1 [NetworKIN; PMID 17570479]
2. YBX1 (Y-box-binding protein 1) induces transcription of PABPC1 [ExTRI; PMID 21788731]
3. Transcription factors without a cited paper, each regulates transcription of PABPC1: CEBPA, CTCF, E2F4, EGR1, ESR1, ETS1, FOXA1, GATA3, HNF4A, SPI1, STAT1, TFAP2C [PAZAR, DoRothEA confidence D]; GLYR1, HBP1, SIX5, SMAD5, TGIF2, ZFX [ReMap, DoRothEA confidence D]; VDR [ARACNe-GTEx, PAZAR, ReMap, DoRothEA confidence B]
4. Phosphorylation at Tyr54 by EGFR [KEA; PMID 17570479]